Organism: Lotus japonicus
Source: MapMan bin assignment (MapMan store resource 543)

Genes assigned to this bin (1):
- lotjagi2g1v0236300

MapMan bin: Redox homeostasis > thiol-based redox regulation > thioredoxin reductase activities > ferredoxin-dependent thioredoxin reductase (FTR) complex > subunit alpha
Identifier: 10.4.1.2.1
Parent bin: Redox homeostasis > thiol-based redox regulation > thioredoxin reductase activities > ferredoxin-dependent thioredoxin reductase (FTR) complex
